Organism: Homo sapiens

Components:
FGL2 (Fibroleukin, UniProt Q14314)
SPATA2 (Spermatogenesis-associated protein 2, UniProt Q9UM82)

hu.MAP: huMAP3_12447.1
Evidence: machine learning method evidence used in automatic assertion (ECO:0008004)

Complex: Predicted complex FGL2-SPATA2
Complex Portal accession: CPX-20316